Fatty Acid Degradation in Mycobacterium sinense JDM601
Subsystem of EMBL GEMs Mycobacterium sinense JDM601, a genome-scale metabolic model of Mycobacterium sinense JDM601. It holds 3 reactions and 10 genes.
The model file names no subsystems; reactions are grouped by the subsystem or pathway that their identifiers have in BiGG, VMH, KEGG or MetaCyc, so a group may be only a fragment of its pathway.

- Crotonoyl-CoA + H+ + NADH → Butanoyl-CoA + NAD+ in the cytosol. Acyl-CoA dehydrogenase (butanoyl-CoA) (EC 1.3.99.2), encoded by WP_013828341.1 or WP_013829249.1 or WP_013829960.1 or WP_013830333.1 or WP_013831138.1.
- H+ + Trans-Hex-2-enoyl-CoA + NADH → Hexanoyl-CoA (n-C6:0CoA) + NAD+ in the cytosol. Acyl-CoA dehydrogenase (hexanoyl-CoA) (EC 1.3.1.44), encoded by WP_013829960.1 or WP_013830333.1 or WP_013831138.1.
- ATP + CoA + Tetradecanoate (n-C14:0) → AMP + Diphosphate + Tetradecanoyl-CoA (n-C14:0CoA) in the cytosol. Fatty acid  CoA ligase  tetradecanoate, encoded by WP_013827665.1 or WP_013829512.1 or WP_013830315.1 or WP_049792868.1 or WP_081465621.1.

Genes: WP_013828341.1, WP_013829249.1, WP_013829960.1, WP_013830333.1, WP_013831138.1, WP_013827665.1, WP_013829512.1, WP_013830315.1, WP_049792868.1, WP_081465621.1